Pathway: Mismatch repair - Candidatus Solibacter usitatus
KEGG pathway sus03430
Organism: Candidatus Solibacter usitatus (Prokaryotes > Bacteria > Acidobacteriota > Solibacter)
The steps and any description are KEGG's general ones. This genome's genes are matched to them by orthology.
Class: Genetic Information Processing > Replication and repair

Genes
Acid_4760: DNA mismatch repair protein MutS [K03555]
Acid_7718: Smr protein/MutS2 [K07456]
Acid_7040: DNA mismatch repair protein MutL [K03572]
Acid_1174: ATP-dependent DNA helicase, Rep family [K03657; EC 5.6.2.4]
Acid_1693: UvrD/REP helicase [K03657; EC 5.6.2.4]
Acid_0298: Exodeoxyribonuclease VII large subunit [K03601; EC 3.1.11.6]
Acid_1113: Exodeoxyribonuclease VII small subunit [K03602; EC 3.1.11.6]
Acid_0384: single-stranded-DNA-specific exonuclease RecJ [K07462; EC 3.1.-.-]
Acid_7654: single-strand binding protein [K03111]
Acid_7906: single-strand binding protein [K03111]
Acid_0012: DNA polymerase III, alpha subunit [K02337; EC 2.7.7.7]
Acid_0002: DNA polymerase III, beta subunit [K02338; EC 2.7.7.7]
Acid_3165: DNA polymerase III, subunits gamma and tau [K02343; EC 2.7.7.7]
Acid_1721: DNA polymerase III, delta subunit [K02340; EC 2.7.7.7]
Acid_7331: DNA polymerase III, delta prime subunit [K02341; EC 2.7.7.7]
Acid_1690: hypothetical protein [K02342; EC 2.7.7.7]
Acid_7765: DNA ligase, NAD-dependent [K01972; EC 6.5.1.2]
